MapMan bin: Protein modification > lipidation > glycophosphatidylinositol (GPI) anchor addition > GPI pre-assembly > mannosyltransferase-I complex > alpha-1,4-mannosyltransferase component PIG-M
Species: Solanum lycopersicum
Database: MapMan bin assignment (MapMan store resource 539)
Identifier: 18.3.4.1.3.1
Parent bin: Protein modification > lipidation > glycophosphatidylinositol (GPI) anchor addition > GPI pre-assembly > mannosyltransferase-I complex

Genes assigned to this bin (1):
- LOC101248350 (GPI mannosyltransferase 1)
